Organism: Methanobacterium bryantii. Proteins placed by automatic annotation (unreviewed entries).

Sub-pathway: cyclic 2,3-diphosphoglycerate from 2-phospho-D-glycerate
Step 1 of 2: 2-phosphoglycerate kinase (EC 2.7.2.16). Genes: pgk2 (ASJ80_05240, A0A2A2H4C3)
  (2R)-2-phosphoglycerate + ATP = (2R)-2,3-bisphosphoglycerate + ADP + H(+) [RHEA:42408]

Pathway: cyclic 2,3-diphosphoglycerate biosynthesis (thermoadapter biosynthesis) in Methanobacterium bryantii.
